# Sulfur relay system - Solanum tuberosum (potato)
KEGG pathway sot04122
Organism: Solanum tuberosum (potato) (Eukaryotes > Plants > Eudicots > Nightshade family)
Projected from a reference pathway through KEGG orthologs, so not all of it need apply to this organism.
Class: Genetic Information Processing > Folding, sorting and degradation

Ubiquitin and ubiquitin-like proteins (Ubls) are signalling messengers that control many cellular functions, such as cell proliferation, apoptosis, and DNA repair. It is suggested that Ub-protein modification evolved from prokaryotic sulfurtransfer systems. Molybdenum cofactor (Moco) and thiamin are sulfur-containing cofactors whose biosynthesis includes a key sulfur transfer step that uses unique sulfur carrier proteins, MoaD and ThiS. Ubiquitin, MoaD, and ThiS are all structurally related proteins whose C-termini are activated through adenylation by homologous E1-like enzymes. s2T biosynthesis may share similar chemistry with Moco and thiamin synthesis. In Saccharomyces cerevisiae, Urm1 and Uba4 function as part of a ubl protein conjugation system, though they have sequence homology to bacterial sulfur-transfer enzymes and the ability to function in sulfur transfer.

Interactions and regulation (reference wiring, genes placed by orthology)
* 102582116 [iscS] activates 102606407 [TST]/102588680 [TST].
* 102606407 [TST]/102588680 [TST] activates 102603150 [MOCS3]/102599210 [MOCS3].
* 102592937 [CTU1] activates 102586394 [CTU2].
* 102582116 [iscS] activates 102603150 [MOCS3]/102599210 [MOCS3].
* 102598667 [URM1] activates 102603150 [MOCS3]/102599210 [MOCS3].
* 102591732 [MOCS2B] binds 102603150 [MOCS3]/102599210 [MOCS3] and 102605332 [MOCS2A].

Genes
* 102582116: cysteine desulfurase, mitochondrial [K04487; EC 2.8.1.7]
* 102606407: thiosulfate/3-mercaptopyruvate sulfurtransferase 1, mitochondrial [K01011; EC 2.8.1.1, 2.8.1.2]
* 102588680: thiosulfate/3-mercaptopyruvate sulfurtransferase 1, mitochondrial-like [K01011; EC 2.8.1.1, 2.8.1.2]
* 102598667: ubiquitin-related modifier 1 homolog 1 [K12161]
* 102603150: adenylyltransferase and sulfurtransferase MOCS3 [K11996; EC 2.7.7.80, 2.8.1.11]
* 102599210: adenylyltransferase and sulfurtransferase MOCS3-like [K11996; EC 2.7.7.80, 2.8.1.11]
* 102592937: cytoplasmic tRNA 2-thiolation protein 1 [K14168; EC 2.7.7.-]
* 102586394: cytoplasmic tRNA 2-thiolation protein 2 [K14169]
* 102605332: molybdopterin synthase sulfur carrier subunit [K21232]
* 102591732: molybdopterin synthase catalytic subunit [K03635; EC 2.8.1.12]
* 102595047: cyclic pyranopterin monophosphate synthase, mitochondrial [K03639; EC 4.1.99.22]
* 102601362: cyclic pyranopterin monophosphate synthase accessory protein, mitochondrial [K03637; EC 4.6.1.17]
